C5-Branched dibasic acid metabolism - Avibacterium volantium
KEGG pathway avt00660
Organism: Avibacterium volantium (Prokaryotes > Bacteria > other Gammaproteobacteria > Avibacterium)
Genes are placed on KEGG's reference pathway by orthology. The organism may not use every step.
Class: Metabolism > Carbohydrate metabolism

Isoleucine biosynthesis, pyruvate => 2-oxobutanoate (module M00535, partly present):
1. Pyruvate => (R)-2-Methylmalate. Reaction R07399. No gene is listed for this step.
2. (R)-2-Methylmalate <=> 2-Methylmaleate. (R)-2-Methylmalate <=> 2-Methylmaleate + H2O (R03896, EC 4.2.1.35). Catalysed by 3-isopropylmalate/(R)-2-methylmalate dehydratase large subunit: leuC (NCTC3438_00652); 3-isopropylmalate/(R)-2-methylmalate dehydratase small subunit: leuD1 (NCTC3438_00651).
3. 2-Methylmaleate <=> D-erythro-3-Methylmalate. 2-Methylmaleate + H2O <=> D-erythro-3-Methylmalate (R03898, EC 4.2.1.35). Catalysed by 3-isopropylmalate/(R)-2-methylmalate dehydratase large subunit: leuC; 3-isopropylmalate/(R)-2-methylmalate dehydratase small subunit: leuD1.
4. D-erythro-3-Methylmalate <=> 2-Oxobutanoate. 2-Oxobutanoate + CO2 + NADH + H+ <=> D-erythro-3-Methylmalate + NAD+ (R00994, EC 1.1.1.85). Catalysed by 3-isopropylmalate dehydrogenase: leuB (NCTC3438_00653).

Further reactions:
  Pyruvate => (S)-2-Acetolactate. (S)-2-Acetolactate + CO2 <=> 2 Pyruvate (R00226, EC 2.2.1.6). Catalysed by acetolactate synthase I/II/III large subunit: ilvG (NCTC3438_00485), ilvI (NCTC3438_01305); acetolactate synthase I/III small subunit: ilvH (NCTC3438_01306); acetolactate synthase II small subunit: ilvM (NCTC3438_00486).
  Itaconate <=> Itaconyl-CoA. ATP + Itaconate + CoA <=> ADP + Orthophosphate + Itaconyl-CoA (R02404, EC 6.2.1.5). Catalysed by succinyl-CoA synthetase alpha subunit: sucD (NCTC3438_01606); succinyl-CoA synthetase beta subunit: sucC (NCTC3438_01607).
